Chondroitin sulfate biosynthesis in Psophia crepitans

Class: Glycan metabolism. Proteins placed by automatic annotation (unreviewed entries).

Member: protein xylosyltransferase (EC 2.4.2.26). Genes: Xylt1 (PSOCRE_R14447, A0A7K9X5K8), Xylt2 (PSOCRE_R10613, A0A7K9X646)
  L-seryl-[protein] + UDP-alpha-D-xylose = 3-O-(beta-D-xylosyl)-L-seryl-[protein] + UDP + H(+) [RHEA:50192]
